N-acetylneuraminate metabolism in Streptomyces mangrovisoli

Class: Amino-sugar metabolism. Proteins placed by automatic annotation (unreviewed entries).

Member: N-acylneuraminate cytidylyltransferase (EC 2.7.7.43). Genes: WN71_030015 (A0A1J4NPX3)
  an N-acylneuraminate + CTP = a CMP-N-acyl-beta-neuraminate + diphosphate [RHEA:11344]
